A KEGG organism pathway
Organism: Acidithiobacillus ferridurans (Prokaryotes > Bacteria > other Pseudomonadota > Acidithiobacillus)
Projected from a reference pathway through KEGG orthologs, so not all of it need apply to this organism.

[Interactions and regulation (reference wiring, genes placed by orthology)]
AFERRID_01670 [acrA] group (AFERRID_01670 [acrA], AFERRID_01750 [acrA], AFERRID_04380 [acrA], AFERRID_13070 [acrA], AFERRID_28480 [acrA]) binds AFERRID_01660 [acrB] group (AFERRID_01660 [acrB], AFERRID_01760 [acrB], AFERRID_04370 [acrB], AFERRID_13060 [acrB], AFERRID_28470 [acrB]).
The complex of AFERRID_01670 [acrA] group + AFERRID_01660 [acrB] group binds AFERRID_04390 [tolC]/AFERRID_15260 [tolC]/AFERRID_18010 [tolC].
AFERRID_22790 [lpxA] activates KDO2-lipid A.

[Genes]
AFERRID_04320: N-acetylmuramoyl-L-alanine amidase AmiC [K01448; EC 3.5.1.28]
AFERRID_10250: putative L,D-transpeptidase YbiS [K19236]
AFERRID_08000: Putative serine protease HtrA [K04771; EC 3.4.21.107]
AFERRID_22240: Periplasmic serine endoprotease DegP [K04771; EC 3.4.21.107]
AFERRID_24340: Putative serine protease HtrA [K04771; EC 3.4.21.107]
AFERRID_01670: Cobalt-zinc-cadmium resistance protein CzcB [K03585]
AFERRID_01750: Multidrug resistance protein MdtA [K03585]
AFERRID_04380: Multidrug resistance protein MdtA [K03585]
AFERRID_13070: Multidrug resistance protein MdtE [K03585]
AFERRID_28480: Multidrug resistance protein MdtA [K03585]
AFERRID_01660: Cobalt-zinc-cadmium resistance protein CzcA [K18138]
AFERRID_01760: Cobalt-zinc-cadmium resistance protein CzcA [K18138]
AFERRID_04370: Efflux pump membrane transporter BepG [K18138]
AFERRID_13060: Efflux pump membrane transporter BepE [K18138]
AFERRID_28470: Efflux pump membrane transporter BepE [K18138]
AFERRID_04390: Outer membrane protein OprM [K12340]
AFERRID_15260: Outer membrane efflux protein BepC [K12340]
AFERRID_18010: Outer membrane protein TolC [K12340]
AFERRID_22790: Acyl-[acyl-carrier-protein]--UDP-N-acetylglucosamine O-acyltransferase [K00677; EC 2.3.1.129]

Name of this pathway: Cationic antimicrobial peptide (CAMP) resistance - Acidithiobacillus ferridurans
KEGG pathway afj01503
Class: Human Diseases > Drug resistance: antimicrobial
